One subsystem of Hypericibacter-adhaerens (paromita98/RECONSTRUCTION-OF-GENOME-SCALE-METABOLIC-MODEL), a genome-scale metabolic model of Hypericibacter adhaerens: 63 reactions and 18 genes.

1. Dodecanoyl-[acyl-carrier protein]:malonyl-CoA C-acyltransferase(decarboxylating, oxoacyl- and enoyl-reducing), EC 2.3.1.86
   H+ + NADH + (2E)-Dodecenoyl-[acp] -> NAD + Dodecanoyl-ACP  (cytosol)
   Genes: NZ_CP042582_1_1697096_1695576 or NZ_CP042582_1_1995473_1993839 or NZ_CP042582_1_2421667_2423262 or NZ_CP042582_1_289610_288066 or NZ_CP042582_1_3287269_3285674 or NZ_CP042582_1_4193535_4194311 or NZ_CP042582_1_4995552_4996958 or NZ_CP042582_1_5306979_5308640 or NZ_CP042582_1_5761636_5760167 or NZ_CP042582_1_972884_972138

2. dodecanoyl-[acyl-carrier-protein]:malonyl-[acyl-carrier-protein] C-acyltransferase (decarboxylating), EC 2.3.1.179, 2.3.1.41
   H+ + Dodecanoyl-ACP + Malonyl-acyl-carrierprotein- -> CO2 + 3-oxotetradecanoyl-acp + ACP  (cytosol)
   Genes: NZ_CP042582_1_1431683_1432903 or NZ_CP042582_1_1697096_1695576 or NZ_CP042582_1_1912741_1911539 or NZ_CP042582_1_1995473_1993839 or NZ_CP042582_1_2421667_2423262 or NZ_CP042582_1_289610_288066 or NZ_CP042582_1_3019365_3018400 or NZ_CP042582_1_3287269_3285674 or NZ_CP042582_1_3325721_3324504 or NZ_CP042582_1_3498466_3497210 or NZ_CP042582_1_4995552_4996958 or NZ_CP042582_1_5306979_5308640 or NZ_CP042582_1_5761636_5760167

3. (3R)-3-Hydroxytetradecanoyl-[acyl-carrier-protein]:NADP+ oxidoreductase, EC 2.3.1.86
   NADP + HMA <-> H+ + NADPH + 3-oxotetradecanoyl-acp  (cytosol)
   Genes: NZ_CP042582_1_1697096_1695576 or NZ_CP042582_1_1995473_1993839 or NZ_CP042582_1_2421667_2423262 or NZ_CP042582_1_289610_288066 or NZ_CP042582_1_3287269_3285674 or NZ_CP042582_1_3499693_3498959 or NZ_CP042582_1_4995552_4996958 or NZ_CP042582_1_5306979_5308640 or NZ_CP042582_1_5761636_5760167

4. Dodecanoyl-[acyl-carrier-protein] hydrolase, EC 3.1.2.21
   H2O + Dodecanoyl-ACP -> H+ + ACP + ddca  (cytosol)
   Genes: NZ_CP042582_1_1708178_1706007 or NZ_CP042582_1_757446_759527

5. (3R)-3-Hydroxybutanoyl-[acyl-carrier-protein] hydro-lyase, EC 4.2.1.59, 4.2.1.58, 4.2.1.60, 4.2.1.61
   (R)-3-Hydroxybutanoyl-[acyl-carrier protein] -> H2O + But-2-enoyl-[acyl-carrier protein]  (cytosol)

6. Butyryl-[acyl-carrier protein]:malonyl-CoA C-acyltransferase(decarboxylating, oxoacyl- and enoyl-reducing), EC 2.3.1.86
   H+ + NADH + But-2-enoyl-[acyl-carrier protein] -> NAD + Butyryl-ACP  (cytosol)
   Genes: NZ_CP042582_1_1697096_1695576 or NZ_CP042582_1_1995473_1993839 or NZ_CP042582_1_2421667_2423262 or NZ_CP042582_1_289610_288066 or NZ_CP042582_1_3287269_3285674 or NZ_CP042582_1_4193535_4194311 or NZ_CP042582_1_4995552_4996958 or NZ_CP042582_1_5306979_5308640 or NZ_CP042582_1_5761636_5760167 or NZ_CP042582_1_972884_972138

7. butyryl-[acyl-carrier protein]:malonyl-[acyl-carrier-protein] C-acyltransferase (decarboxylating), EC 2.3.1.179, 2.3.1.41
   H+ + Butyryl-ACP + Malonyl-acyl-carrierprotein- -> CO2 + 3-Oxohexanoyl-[acp] + ACP  (cytosol)
   Genes: NZ_CP042582_1_1431683_1432903 or NZ_CP042582_1_1697096_1695576 or NZ_CP042582_1_1912741_1911539 or NZ_CP042582_1_1995473_1993839 or NZ_CP042582_1_2421667_2423262 or NZ_CP042582_1_289610_288066 or NZ_CP042582_1_3019365_3018400 or NZ_CP042582_1_3287269_3285674 or NZ_CP042582_1_3325721_3324504 or NZ_CP042582_1_3498466_3497210 or NZ_CP042582_1_4995552_4996958 or NZ_CP042582_1_5306979_5308640 or NZ_CP042582_1_5761636_5760167

8. (3R)-3-Hydroxyhexanoyl-[acyl-carrier-protein]:NADP+ oxidoreductase, EC 2.3.1.86
   NADP + D-3-Hydroxyhexanoyl-[acp] <-> H+ + NADPH + 3-Oxohexanoyl-[acp]  (cytosol)
   Genes: NZ_CP042582_1_1697096_1695576 or NZ_CP042582_1_1995473_1993839 or NZ_CP042582_1_2421667_2423262 or NZ_CP042582_1_289610_288066 or NZ_CP042582_1_3287269_3285674 or NZ_CP042582_1_3499693_3498959 or NZ_CP042582_1_4995552_4996958 or NZ_CP042582_1_5306979_5308640 or NZ_CP042582_1_5761636_5760167

9. 3-hydroxyacyl-[acyl-carrier-protein] dehydratase (n-C4:0), EC 4.2.1.59, 4.2.1.58, 4.2.1.60, 4.2.1.61
   (R)-3-Hydroxyacyl-[acyl-carrier protein] <-> H2O + But-2-enoyl-[acyl-carrier protein]  (cytosol)

10. (3R)-3-Hydroxybutanoyl-[acyl-carrier-protein] hydro-lyase, EC 2.3.1.86
   D-3-Hydroxyhexanoyl-[acp] <-> H2O + (2E)-Hexenoyl-[acp]  (cytosol)
   Genes: NZ_CP042582_1_1697096_1695576 or NZ_CP042582_1_1995473_1993839 or NZ_CP042582_1_2421667_2423262 or NZ_CP042582_1_289610_288066 or NZ_CP042582_1_3287269_3285674 or NZ_CP042582_1_4995552_4996958 or NZ_CP042582_1_5306979_5308640 or NZ_CP042582_1_5761636_5760167

11. Hexanoyl-[acyl-carrier protein]:malonyl-CoA C-acyltransferase(decarboxylating, oxoacyl- and enoyl-reducing), EC 2.3.1.86
   H+ + NADH + (2E)-Hexenoyl-[acp] -> NAD + Hexanoyl-ACP  (cytosol)
   Genes: NZ_CP042582_1_1697096_1695576 or NZ_CP042582_1_1995473_1993839 or NZ_CP042582_1_2421667_2423262 or NZ_CP042582_1_289610_288066 or NZ_CP042582_1_3287269_3285674 or NZ_CP042582_1_4193535_4194311 or NZ_CP042582_1_4995552_4996958 or NZ_CP042582_1_5306979_5308640 or NZ_CP042582_1_5761636_5760167 or NZ_CP042582_1_972884_972138

12. hexanoyl-[acyl-carrier protein]:malonyl-[acyl-carrier-protein] C-acyltransferase (decarboxylating), EC 2.3.1.179, 2.3.1.41
   H+ + Hexanoyl-ACP + Malonyl-acyl-carrierprotein- -> CO2 + 3-oxooctanoyl-acp + ACP  (cytosol)
   Genes: NZ_CP042582_1_1431683_1432903 or NZ_CP042582_1_1697096_1695576 or NZ_CP042582_1_1912741_1911539 or NZ_CP042582_1_1995473_1993839 or NZ_CP042582_1_2421667_2423262 or NZ_CP042582_1_289610_288066 or NZ_CP042582_1_3019365_3018400 or NZ_CP042582_1_3287269_3285674 or NZ_CP042582_1_3325721_3324504 or NZ_CP042582_1_3498466_3497210 or NZ_CP042582_1_4995552_4996958 or NZ_CP042582_1_5306979_5308640 or NZ_CP042582_1_5761636_5760167

13. (3R)-3-Hydroxyoctanoyl-[acyl-carrier-protein]:NADP+ oxidoreductase, EC 2.3.1.86
   NADP + (R)-3-Hydroxyoctanoyl-[acyl-carrier protein] <-> H+ + NADPH + 3-oxooctanoyl-acp  (cytosol)
   Genes: NZ_CP042582_1_1697096_1695576 or NZ_CP042582_1_1995473_1993839 or NZ_CP042582_1_2421667_2423262 or NZ_CP042582_1_289610_288066 or NZ_CP042582_1_3287269_3285674 or NZ_CP042582_1_3499693_3498959 or NZ_CP042582_1_4995552_4996958 or NZ_CP042582_1_5306979_5308640 or NZ_CP042582_1_5761636_5760167

14. (3R)-3-Hydroxypalmitoyl-[acyl-carrier-protein] hydro-lyase, EC 2.3.1.86
   R-3-hydroxypalmitoyl-acyl-carrierprotein- <-> H2O + (2E)-Hexadecenoyl-[acp]  (cytosol)
   Genes: NZ_CP042582_1_1697096_1695576 or NZ_CP042582_1_1995473_1993839 or NZ_CP042582_1_2421667_2423262 or NZ_CP042582_1_289610_288066 or NZ_CP042582_1_3287269_3285674 or NZ_CP042582_1_4995552_4996958 or NZ_CP042582_1_5306979_5308640 or NZ_CP042582_1_5761636_5760167

15. Hexadecanoyl-[acyl-carrier protein]:malonyl-CoA C-acyltransferase(decarboxylating, oxoacyl- and enoyl-reducing), EC 2.3.1.86
   H+ + NADH + (2E)-Hexadecenoyl-[acp] -> NAD + hexadecanoyl-acp  (cytosol)
   Genes: NZ_CP042582_1_1697096_1695576 or NZ_CP042582_1_1995473_1993839 or NZ_CP042582_1_2421667_2423262 or NZ_CP042582_1_289610_288066 or NZ_CP042582_1_3287269_3285674 or NZ_CP042582_1_4193535_4194311 or NZ_CP042582_1_4995552_4996958 or NZ_CP042582_1_5306979_5308640 or NZ_CP042582_1_5761636_5760167 or NZ_CP042582_1_972884_972138

16. trans hexadecenoyl-[acp] reductase, EC 1.3.1.9
   H+ + NADH + (2E)-Hexadecenoyl-[acp] -> NAD + Palmitoyl-ACP  (cytosol)
   Genes: NZ_CP042582_1_4193535_4194311 or NZ_CP042582_1_972884_972138

17. 3-oxoacyl-[acyl-carrier-protein] synthase (n-C18:0), EC 2.3.1.179, 2.3.1.41
   H+ + Malonyl-acyl-carrierprotein- + Palmitoyl-ACP -> CO2 + ACP + 3-Oxooctadecanoyl-[acyl-carrier protein]  (cytosol)
   Genes: NZ_CP042582_1_1431683_1432903 or NZ_CP042582_1_1912741_1911539 or NZ_CP042582_1_3325721_3324504 or NZ_CP042582_1_3498466_3497210

18. 3-oxoacyl-[acyl-carrier-protein] reductase (n-C18:0), EC 1.1.1.100
   H+ + NADPH + 3-Oxooctadecanoyl-[acyl-carrier protein] <-> NADP + R-3-Hydroxyoctadecanoyl-acyl-carrierprotein-  (cytosol)
   Genes: NZ_CP042582_1_3499693_3498959

19. 3-hydroxyacyl-[acyl-carrier-protein] dehydratase (n-C18:0), EC 4.2.1.59, 4.2.1.58, 4.2.1.60, 4.2.1.61
   R-3-Hydroxyoctadecanoyl-acyl-carrierprotein- -> H2O + trans-octadec-2-enoyl-[acyl-carrier protein]  (cytosol)

20. (3R)-3-Hydroxybutanoyl-[acyl-carrier-protein] hydro-lyase, EC 2.3.1.86
   (R)-3-Hydroxyoctanoyl-[acyl-carrier protein] -> H2O + (2E)-Octenoyl-[acp]  (cytosol)
   Genes: NZ_CP042582_1_1697096_1695576 or NZ_CP042582_1_1995473_1993839 or NZ_CP042582_1_2421667_2423262 or NZ_CP042582_1_289610_288066 or NZ_CP042582_1_3287269_3285674 or NZ_CP042582_1_4995552_4996958 or NZ_CP042582_1_5306979_5308640 or NZ_CP042582_1_5761636_5760167

21. Octanoyl-[acyl-carrier protein]:malonyl-CoA C-acyltransferase(decarboxylating, oxoacyl- and enoyl-reducing), EC 2.3.1.86
   H+ + NADH + (2E)-Octenoyl-[acp] -> NAD + Octanoyl-ACP  (cytosol)
   Genes: NZ_CP042582_1_1697096_1695576 or NZ_CP042582_1_1995473_1993839 or NZ_CP042582_1_2421667_2423262 or NZ_CP042582_1_289610_288066 or NZ_CP042582_1_3287269_3285674 or NZ_CP042582_1_4193535_4194311 or NZ_CP042582_1_4995552_4996958 or NZ_CP042582_1_5306979_5308640 or NZ_CP042582_1_5761636_5760167 or NZ_CP042582_1_972884_972138

22. Octanoyl-[acyl-carrier protein]:malonyl-[acyl-carrier-protein] C-acyltransferase (decarboxylating), EC 2.3.1.179, 2.3.1.41
   H+ + Octanoyl-ACP + Malonyl-acyl-carrierprotein- -> CO2 + 3-oxodecanoyl-acp + ACP  (cytosol)
   Genes: NZ_CP042582_1_1431683_1432903 or NZ_CP042582_1_1697096_1695576 or NZ_CP042582_1_1912741_1911539 or NZ_CP042582_1_1995473_1993839 or NZ_CP042582_1_2421667_2423262 or NZ_CP042582_1_289610_288066 or NZ_CP042582_1_3019365_3018400 or NZ_CP042582_1_3287269_3285674 or NZ_CP042582_1_3325721_3324504 or NZ_CP042582_1_3498466_3497210 or NZ_CP042582_1_4995552_4996958 or NZ_CP042582_1_5306979_5308640 or NZ_CP042582_1_5761636_5760167

23. (3R)-3-Hydroxydecanoyl-[acyl-carrier-protein]:NADP+ oxidoreductase, EC 2.3.1.86
   H+ + NADPH + 3-oxodecanoyl-acp -> NADP + (R)-3-Hydroxydecanoyl-[acyl-carrier protein]  (cytosol)
   Genes: NZ_CP042582_1_1697096_1695576 or NZ_CP042582_1_1995473_1993839 or NZ_CP042582_1_2421667_2423262 or NZ_CP042582_1_289610_288066 or NZ_CP042582_1_3287269_3285674 or NZ_CP042582_1_3499693_3498959 or NZ_CP042582_1_4995552_4996958 or NZ_CP042582_1_5306979_5308640 or NZ_CP042582_1_5761636_5760167

24. (3R)-3-Hydroxybutanoyl-[acyl-carrier-protein] hydro-lyase, EC 2.3.1.86
   (R)-3-Hydroxydecanoyl-[acyl-carrier protein] <-> H2O + (2E)-Decenoyl-[acp]  (cytosol)
   Genes: NZ_CP042582_1_1697096_1695576 or NZ_CP042582_1_1995473_1993839 or NZ_CP042582_1_2421667_2423262 or NZ_CP042582_1_289610_288066 or NZ_CP042582_1_3287269_3285674 or NZ_CP042582_1_4995552_4996958 or NZ_CP042582_1_5306979_5308640 or NZ_CP042582_1_5761636_5760167

25. Decanoyl-[acyl-carrier protein]:malonyl-CoA C-acyltransferase(decarboxylating, oxoacyl- and enoyl-reducing), EC 2.3.1.86
   H+ + NADH + (2E)-Decenoyl-[acp] -> NAD + Decanoyl-ACP  (cytosol)
   Genes: NZ_CP042582_1_1697096_1695576 or NZ_CP042582_1_1995473_1993839 or NZ_CP042582_1_2421667_2423262 or NZ_CP042582_1_289610_288066 or NZ_CP042582_1_3287269_3285674 or NZ_CP042582_1_4193535_4194311 or NZ_CP042582_1_4995552_4996958 or NZ_CP042582_1_5306979_5308640 or NZ_CP042582_1_5761636_5760167 or NZ_CP042582_1_972884_972138

26. Decanoyl-[acyl-carrier protein]:malonyl-[acyl-carrier-protein] C-acyltransferase (decarboxylating), EC 2.3.1.179, 2.3.1.41
   H+ + Decanoyl-ACP + Malonyl-acyl-carrierprotein- -> CO2 + 3-oxododecanoyl-acp + ACP  (cytosol)
   Genes: NZ_CP042582_1_1431683_1432903 or NZ_CP042582_1_1697096_1695576 or NZ_CP042582_1_1912741_1911539 or NZ_CP042582_1_1995473_1993839 or NZ_CP042582_1_2421667_2423262 or NZ_CP042582_1_289610_288066 or NZ_CP042582_1_3019365_3018400 or NZ_CP042582_1_3287269_3285674 or NZ_CP042582_1_3325721_3324504 or NZ_CP042582_1_3498466_3497210 or NZ_CP042582_1_4995552_4996958 or NZ_CP042582_1_5306979_5308640 or NZ_CP042582_1_5761636_5760167

27. (3R)-3-Hydroxydodecanoyl-[acyl-carrier-protein]:NADP+ oxidoreductase, EC 2.3.1.86
   NADP + D-3-Hydroxydodecanoyl-[acp] <-> H+ + NADPH + 3-oxododecanoyl-acp  (cytosol)
   Genes: NZ_CP042582_1_1697096_1695576 or NZ_CP042582_1_1995473_1993839 or NZ_CP042582_1_2421667_2423262 or NZ_CP042582_1_289610_288066 or NZ_CP042582_1_3287269_3285674 or NZ_CP042582_1_3499693_3498959 or NZ_CP042582_1_4995552_4996958 or NZ_CP042582_1_5306979_5308640 or NZ_CP042582_1_5761636_5760167

28. fatty-acyl-ACP hydrolase, EC 3.1.2.14
   H2O + Decanoyl-ACP -> H+ + ACP + Decanoate  (cytosol)

29. fatty-acyl-ACP hydrolase, EC 3.1.2.14
   H2O + Octanoyl-ACP -> H+ + ACP + octanoate  (cytosol)

30. (3R)-3-Hydroxypalmitoyl-[acyl-carrier-protein] hydro-lyase, EC 2.3.1.86
   HMA <-> H2O + (2E)-Tetradecenoyl-[acp]  (cytosol)
   Genes: NZ_CP042582_1_1697096_1695576 or NZ_CP042582_1_1995473_1993839 or NZ_CP042582_1_2421667_2423262 or NZ_CP042582_1_289610_288066 or NZ_CP042582_1_3287269_3285674 or NZ_CP042582_1_4995552_4996958 or NZ_CP042582_1_5306979_5308640 or NZ_CP042582_1_5761636_5760167

31. Tetradecanoyl-[acyl-carrier protein]:malonyl-CoA C-acyltransferase(decarboxylating, oxoacyl- and enoyl-reducing), EC 2.3.1.86
   H+ + NADH + (2E)-Tetradecenoyl-[acp] -> NAD + Myristoyl-ACP  (cytosol)
   Genes: NZ_CP042582_1_1697096_1695576 or NZ_CP042582_1_1995473_1993839 or NZ_CP042582_1_2421667_2423262 or NZ_CP042582_1_289610_288066 or NZ_CP042582_1_3287269_3285674 or NZ_CP042582_1_4193535_4194311 or NZ_CP042582_1_4995552_4996958 or NZ_CP042582_1_5306979_5308640 or NZ_CP042582_1_5761636_5760167 or NZ_CP042582_1_972884_972138

32. Tetradecanoyl-[acyl-carrier protein]:malonyl-[acyl-carrier-protein] C-acyltransferase (decarboxylating), EC 2.3.1.179, 2.3.1.41
   H+ + Myristoyl-ACP + Malonyl-acyl-carrierprotein- -> CO2 + 3-oxohexadecanoyl-acp + ACP  (cytosol)
   Genes: NZ_CP042582_1_1431683_1432903 or NZ_CP042582_1_1697096_1695576 or NZ_CP042582_1_1912741_1911539 or NZ_CP042582_1_1995473_1993839 or NZ_CP042582_1_2421667_2423262 or NZ_CP042582_1_289610_288066 or NZ_CP042582_1_3019365_3018400 or NZ_CP042582_1_3287269_3285674 or NZ_CP042582_1_3325721_3324504 or NZ_CP042582_1_3498466_3497210 or NZ_CP042582_1_4995552_4996958 or NZ_CP042582_1_5306979_5308640 or NZ_CP042582_1_5761636_5760167

33. (3R)-3-Hydroxypalmitoyl-[acyl-carrier-protein]:NADP+ oxidoreductase, EC 2.3.1.86
   NADP + R-3-hydroxypalmitoyl-acyl-carrierprotein- <-> H+ + NADPH + 3-oxohexadecanoyl-acp  (cytosol)
   Genes: NZ_CP042582_1_1697096_1695576 or NZ_CP042582_1_1995473_1993839 or NZ_CP042582_1_2421667_2423262 or NZ_CP042582_1_289610_288066 or NZ_CP042582_1_3287269_3285674 or NZ_CP042582_1_3499693_3498959 or NZ_CP042582_1_4995552_4996958 or NZ_CP042582_1_5306979_5308640 or NZ_CP042582_1_5761636_5760167

34. fatty-acyl-ACP hydrolase, EC 3.1.2.14
   H2O + Myristoyl-ACP -> H+ + ACP + Myristic acid  (cytosol)

35. (3R)-3-Hydroxybutanoyl-[acyl-carrier protein]:NADP+ oxidoreductase, EC 2.3.1.86
   NADP + (R)-3-Hydroxybutanoyl-[acyl-carrier protein] <-> H+ + NADPH + Acetoacetyl-ACP  (cytosol)
   Genes: NZ_CP042582_1_1697096_1695576 or NZ_CP042582_1_1995473_1993839 or NZ_CP042582_1_2421667_2423262 or NZ_CP042582_1_289610_288066 or NZ_CP042582_1_3287269_3285674 or NZ_CP042582_1_3499693_3498959 or NZ_CP042582_1_4995552_4996958 or NZ_CP042582_1_5306979_5308640 or NZ_CP042582_1_5761636_5760167

36. acyl-[acyl-carrier-protein]:NAD+ oxidoreductase, EC 1.3.1.9
   H+ + NADH + trans-2,3-Dehydroacyl-[acyl-carrier protein] -> NAD + Acyl-[acyl-carrier protein]  (cytosol)
   Genes: NZ_CP042582_1_4193535_4194311 or NZ_CP042582_1_972884_972138

37. (3R)-3-Hydroxypalmitoyl-[acyl-carrier protein] hydro-lyase, EC 4.2.1.59, 4.2.1.58, 4.2.1.60, 4.2.1.61
   R-3-hydroxypalmitoyl-acyl-carrierprotein- <-> H2O + 2-Hexadecenoyl-[acyl-carrier protein]  (cytosol)

38. rxn07579, EC 1.3.1.9
   H+ + NADH + (2E)-Octadecenoyl-[acp] -> NAD + Stearoyl-[acyl-carrier protein]  (cytosol)
   Genes: NZ_CP042582_1_4193535_4194311 or NZ_CP042582_1_972884_972138

39. RXN-9548, EC 3.1.2.14
   H2O + Stearoyl-[acyl-carrier protein] -> H+ + ACP + ocdca  (cytosol)

40. 3-oxoacyl-[acyl-carrier-protein] synthase (n-C12:1), EC 2.3.1.179, 2.3.1.41
   H+ + Malonyl-acyl-carrierprotein- + cis-dec-3-enoyl-[acyl-carrier protein] -> CO2 + ACP + 3-oxo-cis-dodec-5-enoyl-[acyl-carrier protein]  (cytosol)
   Genes: NZ_CP042582_1_1431683_1432903 or NZ_CP042582_1_1912741_1911539 or NZ_CP042582_1_3325721_3324504 or NZ_CP042582_1_3498466_3497210

41. 3-oxoacyl-[acyl-carrier-protein] reductase (n-C12:1), EC 1.1.1.100
   H+ + NADPH + 3-oxo-cis-dodec-5-enoyl-[acyl-carrier protein] <-> NADP + (R)-3-hydroxy-cis-dodec-5-enoyl-[acyl-carrier protein]  (cytosol)
   Genes: NZ_CP042582_1_3499693_3498959

42. 3-hydroxyacyl-[acyl-carrier-protein] dehydratase (n-C12:1), EC 4.2.1.59, 4.2.1.58, 4.2.1.60, 4.2.1.61
   (R)-3-hydroxy-cis-dodec-5-enoyl-[acyl-carrier protein] -> H2O + trans-3-cis-5-dodecenoyl-[acyl-carrier protein]  (cytosol)

43. enoyl-[acyl-carrier-protein] reductase (NADH) (n-C12:1), EC 1.3.1.9
   H+ + NADH + trans-3-cis-5-dodecenoyl-[acyl-carrier protein] <-> NAD + cis-dodec-5-enoyl-[acyl-carrier protein]  (cytosol)
   Genes: NZ_CP042582_1_4193535_4194311 or NZ_CP042582_1_972884_972138

44. 3-oxoacyl-[acyl-carrier-protein] synthase (n-C14:1), EC 2.3.1.179, 2.3.1.41
   H+ + Malonyl-acyl-carrierprotein- + cis-dodec-5-enoyl-[acyl-carrier protein] -> CO2 + ACP + 3-oxo-cis-myristol-7-eoyl-[acyl-carrier protein]  (cytosol)
   Genes: NZ_CP042582_1_1431683_1432903 or NZ_CP042582_1_1912741_1911539 or NZ_CP042582_1_3325721_3324504 or NZ_CP042582_1_3498466_3497210

45. 3-oxoacyl-[acyl-carrier-protein] reductase (n-C14:1), EC 1.1.1.100
   H+ + NADPH + 3-oxo-cis-myristol-7-eoyl-[acyl-carrier protein] <-> NADP + (R)-3-hydroxy-cis-myristol-7-eoyl-[acyl-carrier protein]  (cytosol)
   Genes: NZ_CP042582_1_3499693_3498959

46. 3-hydroxyacyl-[acyl-carrier-protein] dehydratase (n-C14:1), EC 4.2.1.59, 4.2.1.58, 4.2.1.60, 4.2.1.61
   (R)-3-hydroxy-cis-myristol-7-eoyl-[acyl-carrier protein] -> H2O + trans-3-cis-7-myristoleoyl-[acyl-carrier protein]  (cytosol)

47. enoyl-[acyl-carrier-protein] reductase (NADH) (n-C14:1), EC 1.3.1.9
   H+ + NADH + trans-3-cis-7-myristoleoyl-[acyl-carrier protein] <-> NAD + Tetradecenoyl-ACP  (cytosol)
   Genes: NZ_CP042582_1_4193535_4194311 or NZ_CP042582_1_972884_972138

48. 3-oxoacyl-[acyl-carrier-protein] synthase (n-C16:1), EC 2.3.1.179, 2.3.1.41
   H+ + Malonyl-acyl-carrierprotein- + Tetradecenoyl-ACP -> CO2 + ACP + 3-oxo-cis-palm-9-eoyl-[acyl-carrier protein]  (cytosol)
   Genes: NZ_CP042582_1_1431683_1432903 or NZ_CP042582_1_1912741_1911539 or NZ_CP042582_1_3325721_3324504 or NZ_CP042582_1_3498466_3497210

49. 3-oxoacyl-[acyl-carrier-protein] reductase (n-C16:1), EC 1.1.1.100
   H+ + NADPH + 3-oxo-cis-palm-9-eoyl-[acyl-carrier protein] <-> NADP + (R)-3-hydroxy-cis-palm-9-eoyl-[acyl-carrier protein]  (cytosol)
   Genes: NZ_CP042582_1_3499693_3498959

50. 3-hydroxyacyl-[acyl-carrier-protein] dehydratase (n-C16:1), EC 4.2.1.59, 4.2.1.58, 4.2.1.60, 4.2.1.61
   (R)-3-hydroxy-cis-palm-9-eoyl-[acyl-carrier protein] -> H2O + trans-3-cis-9-palmitoleoyl-[acyl-carrier protein]  (cytosol)

51. enoyl-[acyl-carrier-protein] reductase (NADH) (n-C16:1), EC 1.3.1.9
   H+ + NADH + trans-3-cis-9-palmitoleoyl-[acyl-carrier protein] <-> NAD + Hexadecenoyl-ACP  (cytosol)
   Genes: NZ_CP042582_1_4193535_4194311 or NZ_CP042582_1_972884_972138

52. 3-oxoacyl-[acyl-carrier-protein] synthase (n-C18:1), EC 2.3.1.179, 2.3.1.41
   H+ + Malonyl-acyl-carrierprotein- + Hexadecenoyl-ACP -> CO2 + ACP + 3-oxo-cis-vacc-11-enoyl-[acyl-carrier protein]  (cytosol)
   Genes: NZ_CP042582_1_1431683_1432903 or NZ_CP042582_1_1912741_1911539 or NZ_CP042582_1_3325721_3324504 or NZ_CP042582_1_3498466_3497210

53. 3-oxoacyl-[acyl-carrier-protein] reductase (n-C18:1), EC 1.1.1.100
   H+ + NADPH + 3-oxo-cis-vacc-11-enoyl-[acyl-carrier protein] <-> NADP + (R)-3-hydroxy-cis-vacc-11-enoyl-[acyl-carrier protein]  (cytosol)
   Genes: NZ_CP042582_1_3499693_3498959

54. 3-hydroxyacyl-[acyl-carrier-protein] dehydratase (n-C18:1), EC 4.2.1.59, 4.2.1.58, 4.2.1.60, 4.2.1.61
   (R)-3-hydroxy-cis-vacc-11-enoyl-[acyl-carrier protein] -> H2O + trans-3-cis-11-vacceoyl-[acyl-carrier protein]  (cytosol)

55. enoyl-[acyl-carrier-protein] reductase (NADH) (n-C18:1), EC 1.3.1.9
   H+ + NADH + trans-3-cis-11-vacceoyl-[acyl-carrier protein] <-> NAD + Octadecenoyl-ACP  (cytosol)
   Genes: NZ_CP042582_1_4193535_4194311 or NZ_CP042582_1_972884_972138

56. fatty-acyl-ACP hydrolase, EC 3.1.2.14
   H2O + Octadecanoyl-ACP -> H+ + ACP + ocdca  (cytosol)

57. b-ketoacyl synthetase (Iso-C14:0), EC 2.3.1.179, 2.3.1.41
   12 H+ + 8 NADPH + 4 Malonyl-acyl-carrierprotein- + Iso-C6:0 ACP -> 4 H2O + 4 CO2 + 8 NADP + 4 ACP + Iso-C14:0 ACP  (cytosol)
   Genes: NZ_CP042582_1_1431683_1432903 or NZ_CP042582_1_1912741_1911539 or NZ_CP042582_1_3325721_3324504 or NZ_CP042582_1_3498466_3497210

58. b-ketoacyl synthetase (Iso-C15:0), EC 2.3.1.179, 2.3.1.41
   12 H+ + 8 NADPH + 4 Malonyl-acyl-carrierprotein- + Iso-C7:0 ACP -> 4 H2O + 4 CO2 + 8 NADP + 4 ACP + iso-C15:0 ACP  (cytosol)
   Genes: NZ_CP042582_1_1431683_1432903 or NZ_CP042582_1_1912741_1911539 or NZ_CP042582_1_3325721_3324504 or NZ_CP042582_1_3498466_3497210

59. b-ketoacyl synthetase (C15:0), EC 2.3.1.179, 2.3.1.41
   15 H+ + 10 NADPH + 5 Malonyl-acyl-carrierprotein- + Fatty Acid (n-C5:0 ACP) -> 5 H2O + 5 CO2 + 10 NADP + 5 ACP + pentadecanoyl-ACP (n-C15:0ACP)  (cytosol)
   Genes: NZ_CP042582_1_1431683_1432903 or NZ_CP042582_1_1912741_1911539 or NZ_CP042582_1_3325721_3324504 or NZ_CP042582_1_3498466_3497210

60. b-ketoacyl synthetase (Iso-C16:0), EC 2.3.1.179, 2.3.1.41
   15 H+ + 10 NADPH + 5 Malonyl-acyl-carrierprotein- + Iso-C6:0 ACP -> 5 H2O + 5 CO2 + 10 NADP + 5 ACP + Iso-C16:0 ACP  (cytosol)
   Genes: NZ_CP042582_1_1431683_1432903 or NZ_CP042582_1_1912741_1911539 or NZ_CP042582_1_3325721_3324504 or NZ_CP042582_1_3498466_3497210

61. b-ketoacyl synthetase (C17:0), EC 2.3.1.179, 2.3.1.41
   18 H+ + 12 NADPH + 6 Malonyl-acyl-carrierprotein- + Fatty Acid (n-C5:0 ACP) -> 6 H2O + 6 CO2 + 12 NADP + 6 ACP + heptadecanoyl-ACP (n-C17:0ACP)  (cytosol)
   Genes: NZ_CP042582_1_1431683_1432903 or NZ_CP042582_1_1912741_1911539 or NZ_CP042582_1_3325721_3324504 or NZ_CP042582_1_3498466_3497210

62. MALONYL-ACPDECARBOX-RXN, EC 2.3.1.179, 2.3.1.41
   H+ + Malonyl-acyl-carrierprotein- -> CO2 + Acetyl-ACP  (cytosol)
   Genes: NZ_CP042582_1_1431683_1432903 or NZ_CP042582_1_1912741_1911539 or NZ_CP042582_1_3325721_3324504 or NZ_CP042582_1_3498466_3497210

63. Acyl-[acyl-carrier-protein]:malonyl-[acyl-carrier-protein] C-acyltransferase (decarboxylating), EC 2.3.1.179, 2.3.1.41
   H+ + Malonyl-acyl-carrierprotein- + Acetyl-ACP -> CO2 + Acetoacetyl-ACP + ACP  (cytosol)
   Genes: NZ_CP042582_1_1431683_1432903 or NZ_CP042582_1_1697096_1695576 or NZ_CP042582_1_1912741_1911539 or NZ_CP042582_1_1995473_1993839 or NZ_CP042582_1_2421667_2423262 or NZ_CP042582_1_289610_288066 or NZ_CP042582_1_3019365_3018400 or NZ_CP042582_1_3287269_3285674 or NZ_CP042582_1_3325721_3324504 or NZ_CP042582_1_3498466_3497210 or NZ_CP042582_1_4995552_4996958 or NZ_CP042582_1_5306979_5308640 or NZ_CP042582_1_5761636_5760167

Genes: NZ_CP042582_1_1697096_1695576, NZ_CP042582_1_1995473_1993839, NZ_CP042582_1_2421667_2423262, NZ_CP042582_1_289610_288066, NZ_CP042582_1_3287269_3285674, NZ_CP042582_1_4193535_4194311, NZ_CP042582_1_4995552_4996958, NZ_CP042582_1_5306979_5308640, NZ_CP042582_1_5761636_5760167, NZ_CP042582_1_972884_972138, NZ_CP042582_1_3499693_3498959, NZ_CP042582_1_1431683_1432903, NZ_CP042582_1_1912741_1911539, NZ_CP042582_1_3019365_3018400, NZ_CP042582_1_3325721_3324504, NZ_CP042582_1_3498466_3497210, NZ_CP042582_1_1708178_1706007, NZ_CP042582_1_757446_759527

Subsystem: palmitoleate biosynthesis I (from (5Z)-dodec-5-enoate)